One subsystem of AGORA2 Leptotrichia hongkongensis JMUB5056, a genome-scale metabolic model of Leptotrichia hongkongensis JMUB5056, version 2.01: 13 reactions.
Reactions are grouped by the subsystem they have in other AGORA2 strains.

- chorismate -> 4-hydroxybenzoate + Pyruvate in the cytoplasm. Chorismate pyruvate lyase (EC 4.1.3.40), no gene assigned.
- 4-hydroxybenzoate + all-trans-Octaprenyl diphosphate -> 3-Octaprenyl-4-hydroxybenzoate + Diphosphate in the cytoplasm. Hydroxybenzoate octaprenyltransferase (EC 2.5.1.39), no gene assigned.
- 3-Octaprenyl-4-hydroxybenzoate + proton -> 2-Octaprenylphenol + Carbon dioxide in the cytoplasm. Octaprenyl-hydroxybenzoate decarboxylase (EC 4.1.1.-), no gene assigned.
- 2-Octaprenylphenol + 2 ATP + 3 Water + Nicotinamide adenine dinucleotide -> 2-Octaprenyl-6-hydroxyphenol + 2 ADP + 3 proton + Nicotinamide adenine dinucleotide - reduced + 2 hydrogenphosphate in the cytoplasm. 2-Octaprenylphenol hydroxylase (anaerobic), no gene assigned.
- 2-Octaprenyl-6-hydroxyphenol + S-Adenosyl-L-methionine -> 2-Octaprenyl-6-methoxyphenol + S-Adenosyl-L-homocysteine + proton in the cytoplasm. 2-octaprenyl-6-hydroxyphenol methylase (EC 2.1.1.222, 2.1.1.64), no gene assigned.
- 2-Octaprenyl-6-methoxyphenol + 2 ATP + 3 Water + Nicotinamide adenine dinucleotide -> 2-Octaprenyl-6-methoxy-1,4-benzoquinol + 2 ADP + 3 proton + Nicotinamide adenine dinucleotide - reduced + 2 hydrogenphosphate in the cytoplasm. 2-octaprenyl-6-methoxyphenol hydroxylase (anaerobic) (EC 1.14.13.-), no gene assigned.
- 2-Octaprenyl-6-methoxy-1,4-benzoquinol + S-Adenosyl-L-methionine -> 2-Octaprenyl-3-methyl-6-methoxy- 1,4-benzoquinol + S-Adenosyl-L-homocysteine + proton in the cytoplasm. 2-Octaprenyl-6-methoxy-benzoquinol methylase (EC 2.1.1.201), no gene assigned.
- 2-Octaprenyl-3-methyl-6-methoxy- 1,4-benzoquinol + 2 ATP + 3 Water + Nicotinamide adenine dinucleotide -> 2-Octaprenyl-3-methyl-5-hydroxy-6-methoxy-1,4-benzoquinol + 2 ADP + 3 proton + Nicotinamide adenine dinucleotide - reduced + 2 hydrogenphosphate in the cytoplasm. 2-Octaprenyl-3-methyl-6-methoxy-1,4-benzoquinol hydroxylase (anaerobic) (EC 1.14.13.-), no gene assigned.
- 2-Octaprenyl-3-methyl-5-hydroxy-6-methoxy-1,4-benzoquinol + S-Adenosyl-L-methionine -> S-Adenosyl-L-homocysteine + proton + Ubiquinol-8 in the cytoplasm. 3-Dimethylubiquinonol 3-methyltransferase (EC 2.1.1.64), no gene assigned.
- S-Adenosyl-L-homocysteine + proton + Menaquinone 7 -> 2-Demethylmenaquinone 7 + S-Adenosyl-L-methionine in the cytoplasm. S-adenosylmethione:2-demthylmenaquinone methyltransferase (menaquinone 7), reversed (EC 2.1.1.163), no gene assigned.
- 2-Demethylmenaquinone 7 + Carbon dioxide + Nicotinamide adenine dinucleotide - reduced + Diphosphate -> 1,4-Dihydroxy-2-naphthoate + all-trans-Heptaprenyl diphosphate + Nicotinamide adenine dinucleotide in the cytoplasm. 1,4-dihydroxy-2-naphthoate polyprenyltransferase (EC 2.5.1.74), no gene assigned.
- 1,4-Dihydroxy-2-naphthoate + proton + all-trans-Octaprenyl diphosphate -> 2-Demethylmenaquinol 8 + Carbon dioxide + Diphosphate in the cytoplasm. 1,4-dihydroxy-2-naphthoate octaprenyltransferase (EC 2.5.1.74), no gene assigned.
- 2-Demethylmenaquinone 8 + S-Adenosyl-L-methionine -> S-Adenosyl-L-homocysteine + proton + Menaquinone 8 in the cytoplasm. S-adenosylmethione:2-demthylmenaquinone methyltransferase (menaquinone 8), no gene assigned.

Subsystem: Ubiquinone and other terpenoid-quinone biosynthesis